A KEGG organism pathway
Organism: Pempheris klunzingeri (Eukaryotes > Animals > Fishes > other Teleostei)
Derived from the reference map by orthology, which does not show that the pathway is active here.
Only part of this genome's gene assignments is listed here.

## Reactions
- 3-Methyl-2-oxobutanoic acid => L-Valine. L-Valine + 2-Oxoglutarate <=> 3-Methyl-2-oxobutanoic acid + L-Glutamate (R01214, EC 2.6.1.42). Catalysed by branched-chain amino acid aminotransferase: bcat2 (139216274), bcat1 (139222282).
- (S)-3-Methyl-2-oxopentanoic acid => L-Isoleucine. L-Isoleucine + 2-Oxoglutarate <=> (S)-3-Methyl-2-oxopentanoic acid + L-Glutamate (R02199, EC 2.6.1.42). Catalysed by branched-chain amino acid aminotransferase: bcat2, bcat1.
- L-Threonine => 2-Oxobutanoate. L-Threonine <=> 2-Oxobutanoate + Ammonia (R00996, EC 4.3.1.19). Catalysed by threonine dehydratase: 139210973; L-serine/L-threonine ammonia-lyase: 139204376, sdsl (139211921).
- L-Leucine <=> 4-Methyl-2-oxopentanoate. L-Leucine + 2-Oxoglutarate <=> 4-Methyl-2-oxopentanoate + L-Glutamate (R01090, EC 2.6.1.42). Catalysed by branched-chain amino acid aminotransferase: bcat2, bcat1.

This pathway is Valine, leucine and isoleucine biosynthesis - Pempheris klunzingeri.
KEGG pathway pklu00290
Class: Metabolism > Amino acid metabolism
